phaeogem Fistulifera solaris, a genome-scale metabolic model of Fistulifera solaris: subsystems with one or two reactions (part 4 of 9)

dTDP-L-megosamine biosynthesis
1. dTDP-glucose 4,6-dehydratase (DTDPGLUCDEHYDRAT-RXN)
   dTDP-α-D-glucose → dTDP-4-dehydro-6-deoxy-α-D-glucopyranose + H2O  (cytosol)
   Genes: (FisN_16Hh084 and FisN_16Lh084) or (FisN_21Hh037 and FisN_21Lh037)

dTDP-N-acetylviosamine biosynthesis
1. dTDP-glucose 4,6-dehydratase (DTDPGLUCDEHYDRAT-RXN)
   dTDP-α-D-glucose → dTDP-4-dehydro-6-deoxy-α-D-glucopyranose + H2O  (cytosol)
   Genes: (FisN_16Hh084 and FisN_16Lh084) or (FisN_21Hh037 and FisN_21Lh037)

dTDP-beta-L-digitoxose biosynthesis
1. dTDP-glucose 4,6-dehydratase (DTDPGLUCDEHYDRAT-RXN)
   dTDP-α-D-glucose → dTDP-4-dehydro-6-deoxy-α-D-glucopyranose + H2O  (cytosol)
   Genes: (FisN_16Hh084 and FisN_16Lh084) or (FisN_21Hh037 and FisN_21Lh037)

dTDP-D-desosamine biosynthesis
1. dTDP-glucose 4,6-dehydratase (DTDPGLUCDEHYDRAT-RXN)
   dTDP-α-D-glucose → dTDP-4-dehydro-6-deoxy-α-D-glucopyranose + H2O  (cytosol)
   Genes: (FisN_16Hh084 and FisN_16Lh084) or (FisN_21Hh037 and FisN_21Lh037)

dTDP-3-acetamido-alpha-D-fucose biosynthesis
1. dTDP-glucose 4,6-dehydratase (DTDPGLUCDEHYDRAT-RXN)
   dTDP-α-D-glucose → dTDP-4-dehydro-6-deoxy-α-D-glucopyranose + H2O  (cytosol)
   Genes: (FisN_16Hh084 and FisN_16Lh084) or (FisN_21Hh037 and FisN_21Lh037)

dTDP-D-beta-fucofuranose biosynthesis
1. dTDP-glucose 4,6-dehydratase (DTDPGLUCDEHYDRAT-RXN)
   dTDP-α-D-glucose → dTDP-4-dehydro-6-deoxy-α-D-glucopyranose + H2O  (cytosol)
   Genes: (FisN_16Hh084 and FisN_16Lh084) or (FisN_21Hh037 and FisN_21Lh037)

dTDP-L-mycarose biosynthesis
1. dTDP-glucose 4,6-dehydratase (DTDPGLUCDEHYDRAT-RXN)
   dTDP-α-D-glucose → dTDP-4-dehydro-6-deoxy-α-D-glucopyranose + H2O  (cytosol)
   Genes: (FisN_16Hh084 and FisN_16Lh084) or (FisN_21Hh037 and FisN_21Lh037)

dTDP-beta-L-4-epi-vancosamine biosynthesis
1. dTDP-glucose 4,6-dehydratase (DTDPGLUCDEHYDRAT-RXN)
   dTDP-α-D-glucose → dTDP-4-dehydro-6-deoxy-α-D-glucopyranose + H2O  (cytosol)
   Genes: (FisN_16Hh084 and FisN_16Lh084) or (FisN_21Hh037 and FisN_21Lh037)

dTDP-N-acetylthomosamine biosynthesis
1. dTDP-glucose 4,6-dehydratase (DTDPGLUCDEHYDRAT-RXN)
   dTDP-α-D-glucose → dTDP-4-dehydro-6-deoxy-α-D-glucopyranose + H2O  (cytosol)
   Genes: (FisN_16Hh084 and FisN_16Lh084) or (FisN_21Hh037 and FisN_21Lh037)

dTDP-D-forosamine biosynthesis
1. dTDP-glucose 4,6-dehydratase (DTDPGLUCDEHYDRAT-RXN)
   dTDP-α-D-glucose → dTDP-4-dehydro-6-deoxy-α-D-glucopyranose + H2O  (cytosol)
   Genes: (FisN_16Hh084 and FisN_16Lh084) or (FisN_21Hh037 and FisN_21Lh037)

dTDP-L-olivose biosynthesis
1. dTDP-glucose 4,6-dehydratase (DTDPGLUCDEHYDRAT-RXN)
   dTDP-α-D-glucose → dTDP-4-dehydro-6-deoxy-α-D-glucopyranose + H2O  (cytosol)
   Genes: (FisN_16Hh084 and FisN_16Lh084) or (FisN_21Hh037 and FisN_21Lh037)

dTDP-6-deoxy-alpha-D-allose biosynthesis
1. dTDP-glucose 4,6-dehydratase (DTDPGLUCDEHYDRAT-RXN)
   dTDP-α-D-glucose → dTDP-4-dehydro-6-deoxy-α-D-glucopyranose + H2O  (cytosol)
   Genes: (FisN_16Hh084 and FisN_16Lh084) or (FisN_21Hh037 and FisN_21Lh037)

dTDP-3-acetamido-3,6-dideoxy-alpha-D-glucose biosynthesis
1. dTDP-glucose 4,6-dehydratase (DTDPGLUCDEHYDRAT-RXN)
   dTDP-α-D-glucose → dTDP-4-dehydro-6-deoxy-α-D-glucopyranose + H2O  (cytosol)
   Genes: (FisN_16Hh084 and FisN_16Lh084) or (FisN_21Hh037 and FisN_21Lh037)

pyrimidine deoxyribonucleotides dephosphorylation
1. dUTP pyrophosphatase (DUTP-PYROP-RXN)
   dUTP + H2O → H+ + dUMP + diphosphate  (cytosol)
   Genes: (FisN_2Lh187 and FisN_2Hh187) or (FisN_29Lu103) or (FisN_12Hh346 and FisN_12Lh346) or (FisN_19Hh255 and FisN_19Lh255) or (FisN_1Lh414 and FisN_1Hh414) or (FisN_22Hh262 and FisN_22Lh262) or (FisN_24Hh172 and FisN_24Lh172) or (FisN_5Hh008 and FisN_5Lh008) or (FisN_23Lh121 and FisN_23Hh121) or (FisN_39Hh015 and FisN_39Lh015) or (FisN_6Lh304 and FisN_6Hh304) or (FisN_23Lh029 and FisN_23Hh029) or (FisN_2Lh527 and FisN_2Hh527) or (FisN_11Hh180 and FisN_11Lh180) or (FisN_25Hh183 and FisN_25Lh183) or (FisN_1Hh207 and FisN_1Lh207) or (FisN_23Lh029 and FisN_1Hh207 and FisN_23Hh029 and FisN_25Lh183 and FisN_25Hh183 and FisN_1Lh207)

thiazole component of thiamine diphosphate biosynthesis II
1. 1-deoxy-D-xylulose-5-phosphate synthase (DXS-RXN)
   H+ + pyruvate + D-glyceraldehyde 3-phosphate → 1-deoxy-D-xylulose 5-phosphate + CO2  (cytosol)
   Genes: (FisN_5Hh466 and FisN_5Lh466) or (FisN_7Lh299 and FisN_7Hh299)

thiazole component of thiamine diphosphate biosynthesis I
1. 1-deoxy-D-xylulose-5-phosphate synthase (DXS-RXN)
   H+ + pyruvate + D-glyceraldehyde 3-phosphate → 1-deoxy-D-xylulose 5-phosphate + CO2  (cytosol)
   Genes: (FisN_5Hh466 and FisN_5Lh466) or (FisN_7Lh299 and FisN_7Hh299)
2. cysteine:[ThiI sulfur-carrier protein]-L-cysteine sulfurtransferase desulfurase (RXN-9787)
   L-cysteine + a [ThiI sulfur-carrier protein]-L-cysteine → L-alanine + a [ThiI sulfur-carrier protein]-S-sulfanyl-L-cysteine  (cytosol)
   Genes: (FisN_26Lh019 and FisN_26Hh019) or (FisN_9Lh252 and FisN_9Hh252) or (FisN_33Hh020 and FisN_33Lh020) or (FisN_36Lh053 and FisN_36Hh053) or (FisN_4Hh408 and FisN_4Lh408)

fatty acid beta-oxidation III (unsaturated, odd number)
1. peroxisomal 3,2-trans-enoyl-CoA isomerase (ENOYL-COA-DELTA-ISOM-RXN)
   a (3Z)-alk-3-enoyl-CoA ⇌ a (2E)-2-enoyl-CoA  (cytosol)
   Genes: (FisN_2Hh321 and FisN_2Lh321) or (FisN_8Hh286 and FisN_8Lh286) or (FisN_21Hh275 and FisN_21Lh275) or (FisN_4Lh317) or (FisN_4Hh317)

unsaturated, even numbered fatty acid beta-oxidation
1. enoyl-CoA hydratase / long-chain 3-hydroxyacyl-CoA dehydrogenase (ENOYL-COA-HYDRAT-RXN)
   a (2E)-2-enoyl-CoA + H2O → a 2,3,4-saturated (3S)-3-hydroxyacyl-CoA  (cytosol)
   Genes: (FisN_1Lh045 and FisN_1Hh045) or (FisN_8Hh286 and FisN_8Lh286) or (FisN_21Hh275 and FisN_21Lh275) or (FisN_25Hh091 and FisN_25Lh091) or (FisN_10Hh167 and FisN_10Lh167) or (FisN_9Hu211 and FisN_9Hu210) or (FisN_5Hh112 and FisN_5Lh112) or (FisN_23Hh125 and FisN_23Lh125)
2. 3-hydroxybutyryl-CoA epimerase (OHBUTYRYL-COA-EPIM-RXN)
   a 2,3,4-saturated (3R)-3-hydroxyacyl-CoA ⇌ a 2,3,4-saturated (3S)-3-hydroxyacyl-CoA  (cytosol)
   Genes: (FisN_5Hh112 and FisN_5Lh112) or (FisN_21Hh275 and FisN_21Lh275) or (FisN_8Hh286 and FisN_8Lh286)

enterobactin biosynthesis
1. ENTDB-RXN
   an apo-[EntB aryl-carrier protein] + CoA → a holo-[EntB aryl-carrier protein] + adenosine 3',5'-bisphosphate + H+  (cytosol)
   Genes: (FisN_10Hu260 and FisN_10Lh273 and FisN_10Lu275 and FisN_10Hh273) or (FisN_9Lh064 and FisN_9Hh064) or (FisN_4Hu341)
2. RXN-15889
   an apo-[EntF L-seryl-carrier protein] + CoA → a holo-[EntF L-seryl-carrier protein] + adenosine 3',5'-bisphosphate + H+  (cytosol)
   Genes: (FisN_9Lh064 and FisN_9Hh064) or (FisN_4Hu341) or (FisN_10Hu260 and FisN_10Lh273 and FisN_10Lu275 and FisN_10Hh273)

estradiol biosynthesis I (via estrone)
1. Estradiol-17beta:NAD+ 17-oxidoreductase (ESTRADIOL-17-BETA-DEHYDROGENASE-RXN)
   17β-estradiol + NADP+ ⇌ estrone + NADPH + H+  (cytosol)
   Genes: FisN_20Lh164 and FisN_20Hh164

polyphosphate metabolism
1. exopolyphosphatase (EXOPOLYPHOSPHATASE-RXN)
   long chain polyphosphate + H2O → long chain polyphosphate + phosphate  (cytosol)
   Genes: (FisN_5Lh192 and FisN_5Hh192) or (FisN_6Hh198 and FisN_6Lh198) or (FisN_42Hh006 and FisN_42Lh006)
2. ATP:polyphosphate phosphotransferase (POLYPHOSPHATE-KINASE-RXN)
   ATP + long chain polyphosphate ⇌ ADP + long chain polyphosphate  (cytosol)
   Genes: FisN_11Hh061 and FisN_11Lh061

flavin biosynthesis IV (mammalian)
1. riboflavin kinase (RIBOFLAVINKIN-RXN)
   ATP + riboflavin → FMN + ADP + H+  (cytosol)
   Genes: (FisN_16Hh282 and FisN_16Lh282) or (FisN_1Lh600 and FisN_1Hh600)
2. FAD synthetase (FADSYN-RXN)
   FMN + ATP + H+ ⇌ FAD + diphosphate  (cytosol)
   Genes: (FisN_1Lh600 and FisN_1Hh600) or (FisN_24Lh174 and FisN_24Hh174) or (FisN_16Hh282 and FisN_16Lh282)

brassicicene C biosynthesis
1. geranylgeranyl diphosphate synthase, type III (FARNESYLTRANSTRANSFERASE-RXN)
   (2E,6E)-farnesyl diphosphate + 3-methylbut-3-en-1-yl diphosphate → geranylgeranyl diphosphate + diphosphate  (cytosol)
   Genes: (FisN_13Lh006 and FisN_13Hh006) or (FisN_22Hu160) or (FisN_21Lh247 and FisN_21Hh247) or (FisN_23Lh100 and FisN_23Hh100) or (FisN_12Lh035 and FisN_12Hh035) or (FisN_1Hh033 and FisN_1Lh033) or (FisN_5Lh450 and FisN_5Hh450)

methyl phomopsenoate biosynthesis
1. geranylgeranyl diphosphate synthase, type III (FPPSYN-RXN)
   geranyl diphosphate + 3-methylbut-3-en-1-yl diphosphate → (2E,6E)-farnesyl diphosphate + diphosphate  (cytosol)
   Genes: (FisN_12Lh035 and FisN_12Hh035) or (FisN_18Lh001 and FisN_18Hh001) or (FisN_5Lh450 and FisN_5Hh450) or (FisN_23Lh100 and FisN_23Hh100)
2. geranylgeranyl diphosphate synthase, type III (FARNESYLTRANSTRANSFERASE-RXN)
   (2E,6E)-farnesyl diphosphate + 3-methylbut-3-en-1-yl diphosphate → geranylgeranyl diphosphate + diphosphate  (cytosol)
   Genes: (FisN_13Lh006 and FisN_13Hh006) or (FisN_22Hu160) or (FisN_21Lh247 and FisN_21Hh247) or (FisN_23Lh100 and FisN_23Hh100) or (FisN_12Lh035 and FisN_12Hh035) or (FisN_1Hh033 and FisN_1Lh033) or (FisN_5Lh450 and FisN_5Hh450)

paspaline biosynthesis
1. geranylgeranyl diphosphate synthase, type III (FARNESYLTRANSTRANSFERASE-RXN)
   (2E,6E)-farnesyl diphosphate + 3-methylbut-3-en-1-yl diphosphate → geranylgeranyl diphosphate + diphosphate  (cytosol)
   Genes: (FisN_13Lh006 and FisN_13Hh006) or (FisN_22Hu160) or (FisN_21Lh247 and FisN_21Hh247) or (FisN_23Lh100 and FisN_23Hh100) or (FisN_12Lh035 and FisN_12Hh035) or (FisN_1Hh033 and FisN_1Lh033) or (FisN_5Lh450 and FisN_5Hh450)

ophiobolin F biosynthesis
1. geranylgeranyl diphosphate synthase, type III (FARNESYLTRANSTRANSFERASE-RXN)
   (2E,6E)-farnesyl diphosphate + 3-methylbut-3-en-1-yl diphosphate → geranylgeranyl diphosphate + diphosphate  (cytosol)
   Genes: (FisN_13Lh006 and FisN_13Hh006) or (FisN_22Hu160) or (FisN_21Lh247 and FisN_21Hh247) or (FisN_23Lh100 and FisN_23Hh100) or (FisN_12Lh035 and FisN_12Hh035) or (FisN_1Hh033 and FisN_1Lh033) or (FisN_5Lh450 and FisN_5Hh450)

geranylgeranyl diphosphate biosynthesis
1. geranylgeranyl diphosphate synthase, type III (FARNESYLTRANSTRANSFERASE-RXN)
   (2E,6E)-farnesyl diphosphate + 3-methylbut-3-en-1-yl diphosphate → geranylgeranyl diphosphate + diphosphate  (cytosol)
   Genes: (FisN_13Lh006 and FisN_13Hh006) or (FisN_22Hu160) or (FisN_21Lh247 and FisN_21Hh247) or (FisN_23Lh100 and FisN_23Hh100) or (FisN_12Lh035 and FisN_12Hh035) or (FisN_1Hh033 and FisN_1Lh033) or (FisN_5Lh450 and FisN_5Hh450)

fusicoccin A biosynthesis
1. geranylgeranyl diphosphate synthase, type III (FARNESYLTRANSTRANSFERASE-RXN)
   (2E,6E)-farnesyl diphosphate + 3-methylbut-3-en-1-yl diphosphate → geranylgeranyl diphosphate + diphosphate  (cytosol)
   Genes: (FisN_13Lh006 and FisN_13Hh006) or (FisN_22Hu160) or (FisN_21Lh247 and FisN_21Hh247) or (FisN_23Lh100 and FisN_23Hh100) or (FisN_12Lh035 and FisN_12Hh035) or (FisN_1Hh033 and FisN_1Lh033) or (FisN_5Lh450 and FisN_5Hh450)

plaunotol biosynthesis
1. geranylgeranyl diphosphate synthase, type III (FARNESYLTRANSTRANSFERASE-RXN)
   (2E,6E)-farnesyl diphosphate + 3-methylbut-3-en-1-yl diphosphate → geranylgeranyl diphosphate + diphosphate  (cytosol)
   Genes: (FisN_13Lh006 and FisN_13Hh006) or (FisN_22Hu160) or (FisN_21Lh247 and FisN_21Hh247) or (FisN_23Lh100 and FisN_23Hh100) or (FisN_12Lh035 and FisN_12Hh035) or (FisN_1Hh033 and FisN_1Lh033) or (FisN_5Lh450 and FisN_5Hh450)

nitrate reduction II (assimilatory)
1. NADH:nitrate oxidoreductase (NITRATE-REDUCTASE-NADH-RXN)
   H+ + nitrate + NADH → nitrite + H2O + NAD+  (cytosol)
   Genes: FisN_6Lh194 and FisN_6Hh194
2. ferredoxin-nitrite reductase (FERREDOXIN--NITRITE-REDUCTASE-RXN)
   nitrite + 6 a reduced ferredoxin [iron-sulfur] cluster + 8 H+ → ammonium + 2 H2O + 6 an oxidized ferredoxin [iron-sulfur] cluster  (cytosol)
   Genes: (FisN_27Hh067 and FisN_27Lh067) or (FisN_24Lh200 and FisN_24Hh200)

nitrate reduction VI (assimilatory)
1. ferredoxin-nitrite reductase (FERREDOXIN--NITRITE-REDUCTASE-RXN)
   nitrite + 6 a reduced ferredoxin [iron-sulfur] cluster + 8 H+ → ammonium + 2 H2O + 6 an oxidized ferredoxin [iron-sulfur] cluster  (cytosol)
   Genes: (FisN_27Hh067 and FisN_27Lh067) or (FisN_24Lh200 and FisN_24Hh200)

iron reduction and absorption
1. NADH:Fe2+ oxidoreductase (FERRIC-CHELATE-REDUCTASE-RXN)
   2 a siderophore-bound Fe(III) + NADH → 2 a siderophore-bound Fe(II) + NAD+ + H+  (cytosol)
   Genes: (FisN_21Lh246 and FisN_21Hh246) or (FisN_1Hh268 and FisN_1Lh268)

5,6-dimethylbenzimidazole biosynthesis I (aerobic)
1. riboflavin kinase (RIBOFLAVINKIN-RXN)
   ATP + riboflavin → FMN + ADP + H+  (cytosol)
   Genes: (FisN_16Hh282 and FisN_16Lh282) or (FisN_1Lh600 and FisN_1Hh600)
2. biliverdin reductase / flavin reductase (FMNREDUCT-RXN)
   FMN + NAD(P)H + 2 H+ → FMNH2 + NAD(P)+  (cytosol)
   Genes: (FisN_3Lh551) or (FisN_3Hh551)

cyanide detoxification II
1. formamidase (FORMAMIDASE-RXN)
   formamide + H2O → formate + ammonium  (cytosol)
   Genes: (FisN_6Lh421 and FisN_6Hh421) or (FisN_17Hh307 and FisN_17Lh307)

carbon tetrachloride degradation II
1. Formate:NADP+ oxidoreductase (FORMATE-DEHYDROGENASE-NADP+-RXN)
   formate + NADP+ ⇌ CO2 + NADPH  (cytosol)
   Genes: FisN_22Lh214 and FisN_22Hh214

trans, trans-farnesyl diphosphate biosynthesis
1. geranylgeranyl diphosphate synthase, type III (GPPSYN-RXN)
   prenyl diphosphate + 3-methylbut-3-en-1-yl diphosphate → geranyl diphosphate + diphosphate  (cytosol)
   Genes: (FisN_13Lh006 and FisN_13Hh006) or (FisN_14Hh119 and FisN_14Lh119) or (FisN_5Lh450 and FisN_5Hh450) or (FisN_22Hu160) or (FisN_21Lh269 and FisN_21Hh269) or (FisN_21Lh247 and FisN_21Hh247) or (FisN_16Hh269 and FisN_16Lh269) or (FisN_1Hh033 and FisN_1Lh033) or (FisN_25Lh184 and FisN_25Hh184) or (FisN_18Lh001 and FisN_18Hh001) or (FisN_3Hh582 and FisN_3Lh582) or (FisN_1Hh020 and FisN_1Lh020) or (FisN_23Lh100 and FisN_23Hh100) or (FisN_12Lh035 and FisN_12Hh035) or (FisN_7Hu027 and FisN_7Lh026 and FisN_7Hu028) or (FisN_1Lh637 and FisN_1Hh637) or (FisN_5Hh165 and FisN_5Lh165)
2. geranylgeranyl diphosphate synthase, type III (FPPSYN-RXN)
   geranyl diphosphate + 3-methylbut-3-en-1-yl diphosphate → (2E,6E)-farnesyl diphosphate + diphosphate  (cytosol)
   Genes: (FisN_12Lh035 and FisN_12Hh035) or (FisN_18Lh001 and FisN_18Hh001) or (FisN_5Lh450 and FisN_5Hh450) or (FisN_23Lh100 and FisN_23Hh100)

sucrose degradation VII (sucrose 3-dehydrogenase)
1. fructokinase (FRUCTOKINASE-RXN)
   β-D-fructofuranose + ATP → H+ + β-D-fructofuranose 6-phosphate + ADP  (cytosol)
   Genes: (FisN_3Hh515 and FisN_3Lh515) or (FisN_1Lh278 and FisN_1Hh278)

sucrose degradation I (sucrose phosphotransferase)
1. fructokinase (FRUCTOKINASE-RXN)
   β-D-fructofuranose + ATP → H+ + β-D-fructofuranose 6-phosphate + ADP  (cytosol)
   Genes: (FisN_3Hh515 and FisN_3Lh515) or (FisN_1Lh278 and FisN_1Hh278)

4-aminobutanoate degradation V
1. 4-Aminobutanoate:2-oxoglutarate aminotransferase (GABATRANSAM-RXN)
   4-aminobutanoate + 2-oxoglutarate ⇌ L-glutamate + succinate semialdehyde  (cytosol)
   Genes: FisN_13Lh057 and FisN_13Hh057
2. glutamate dehydrogenase (GLUTAMATE-DEHYDROGENASE-RXN)
   H2O + L-glutamate + NAD+ ⇌ 2-oxoglutarate + ammonium + NADH + H+  (cytosol)
   Genes: (FisN_16Hh023 and FisN_16Lh023 and FisN_16Hu003) or (FisN_16Lh205 and FisN_16Hh205)

4-aminobutanoate degradation II
1. 4-Aminobutanoate:2-oxoglutarate aminotransferase (GABATRANSAM-RXN)
   4-aminobutanoate + 2-oxoglutarate ⇌ L-glutamate + succinate semialdehyde  (cytosol)
   Genes: FisN_13Lh057 and FisN_13Hh057
2. succinate-semialdehyde dehydrogenase / glutarate-semialdehyde dehydrogenase (SUCCSEMIALDDEHYDROG-RXN)
   succinate semialdehyde + NADP+ + H2O → succinate + NADPH + 2 H+  (cytosol)
   Genes: (FisN_10Lh211 and FisN_10Hh211) or (FisN_18Hu239)

4-aminobutanoate degradation III
1. 4-Aminobutanoate:2-oxoglutarate aminotransferase (GABATRANSAM-RXN)
   4-aminobutanoate + 2-oxoglutarate ⇌ L-glutamate + succinate semialdehyde  (cytosol)
   Genes: FisN_13Lh057 and FisN_13Hh057
2. succinate-semialdehyde dehydrogenase / glutarate-semialdehyde dehydrogenase (RXN0-5293)
   succinate semialdehyde + NAD(P)+ + H2O → NAD(P)H + succinate + 2 H+  (cytosol)
   Genes: (FisN_18Hu239) or (FisN_10Lh211 and FisN_10Hh211)

4-aminobutanoate degradation I
1. 4-Aminobutanoate:2-oxoglutarate aminotransferase (GABATRANSAM-RXN)
   4-aminobutanoate + 2-oxoglutarate ⇌ L-glutamate + succinate semialdehyde  (cytosol)
   Genes: FisN_13Lh057 and FisN_13Hh057
2. succinate-semialdehyde dehydrogenase (SUCCINATE-SEMIALDEHYDE-DEHYDROGENASE-RXN)
   succinate semialdehyde + H2O + NAD+ → succinate + NADH + 2 H+  (cytosol)
   Genes: FisN_10Hh211

L-ascorbate biosynthesis VII (plants, D-galacturonate pathway)
1. L-galactono-1,4-lactone dehydrogenase (GALACTONOLACTONE-DEHYDROGENASE-RXN)
   L-galactono-1,4-lactone + 2 an oxidized c-type cytochrome → L-ascorbate + 2 a reduced c-type cytochrome + 3 H+  (cytosol)
   Genes: (FisN_8Hh073 and FisN_8Lh073) or (FisN_29Lh086 and FisN_29Hh086)

pectin degradation II
1. Poly(1,4-alpha-D-galacturonate) galacturonohydrolase (GALACTURAN-14-ALPHA-GALACTURONIDASE-RXN)
   a homogalacturonan + H2O → a homogalacturonan + D-galactopyranuronate  (cytosol)
   Genes: FisN_4Lh025 and FisN_4Hh025

O-antigen building blocks biosynthesis (E. coli)
1. UDP-D-galactopyranose furanomutase (GALPMUT-RXN)
   UDP-α-D-galactose ⇌ UDP-α-D-galactofuranose  (cytosol)
   Genes: FisN_32Lh044 and FisN_32Hh044

UDP-alpha-D-galactofuranose biosynthesis
1. UDP-D-galactopyranose furanomutase (GALPMUT-RXN)
   UDP-α-D-galactose ⇌ UDP-α-D-galactofuranose  (cytosol)
   Genes: FisN_32Lh044 and FisN_32Hh044

mycolyl-arabinogalactan-peptidoglycan complex biosynthesis
1. UDP-glucose 4-epimerase (UDPGLUCEPIM-RXN)
   UDP-α-D-glucose ⇌ UDP-α-D-galactose  (cytosol)
   Genes: (FisN_10Hh295 and FisN_10Lh295) or (FisN_6Lh169 and FisN_6Hh169)
2. UDP-D-galactopyranose furanomutase (GALPMUT-RXN)
   UDP-α-D-galactose ⇌ UDP-α-D-galactofuranose  (cytosol)
   Genes: FisN_32Lh044 and FisN_32Hh044

superpathway of UDP-glucose-derived O-antigen building blocks biosynthesis
1. UDP-glucose 4-epimerase (UDPGLUCEPIM-RXN)
   UDP-α-D-glucose ⇌ UDP-α-D-galactose  (cytosol)
   Genes: (FisN_10Hh295 and FisN_10Lh295) or (FisN_6Lh169 and FisN_6Hh169)
2. UDP-D-galactopyranose furanomutase (GALPMUT-RXN)
   UDP-α-D-galactose ⇌ UDP-α-D-galactofuranose  (cytosol)
   Genes: FisN_32Lh044 and FisN_32Hh044

tetrahydrofolate salvage from 5,10-methenyltetrahydrofolate
1. methylenetetrahydrofolate dehydrogenase (NADP+) / methenyltetrahydrofolate cyclohydrolase / formyltetrahydrofolate synthetase (METHENYLTHFCYCLOHYDRO-RXN)
   a 5,10-methenyltetrahydrofolate + H2O ⇌ an N10-formyltetrahydrofolate + H+  (cytosol)
   Genes: (FisN_13Lh315 and FisN_13Hh315) or (FisN_13Lh235 and FisN_13Hh235)
2. phosphoribosylamine--glycine ligase / phosphoribosylglycinamide formyltransferase / phosphoribosylformylglycinamidine cyclo-ligase (GART-RXN)
   an N10-formyltetrahydrofolate + N1-(5-phospho-β-D-ribosyl)glycinamide ⇌ a tetrahydrofolate + N2-formyl-N1-(5-phospho-β-D-ribosyl)glycinamide + H+  (cytosol)
   Genes: FisN_28Lh022 and FisN_28Hh022

GDP-D-rhamnose biosynthesis
1. GDPmannose 4,6-dehydratase (GDPMANDEHYDRA-RXN)
   GDP-α-D-mannose → GDP-4-dehydro-α-D-rhamnose + H2O  (cytosol)
   Genes: FisN_2Lh540 and FisN_2Hh540
2. GDP-6-deoxy-D-mannose:NAD+ 4-oxidoreductase (GDP-4-DEHYDRO-D-RHAMNOSE-REDUCTASE-RXN)
   GDP-4-dehydro-α-D-rhamnose + NAD(P)H + H+ → GDP-α-D-rhamnose + NAD(P)+  (cytosol)
   Genes: FisN_19Hh082 and FisN_19Lh082

GDP-6-deoxy-D-talose biosynthesis
1. GDPmannose 4,6-dehydratase (GDPMANDEHYDRA-RXN)
   GDP-α-D-mannose → GDP-4-dehydro-α-D-rhamnose + H2O  (cytosol)
   Genes: FisN_2Lh540 and FisN_2Hh540
2. GDP-6-deoxy-D-talose:NAD+ 4-oxidoreductase (GDP-6-DEOXY-D-TALOSE-4-DEHYDROGENASE-RXN)
   GDP-4-dehydro-α-D-rhamnose + NAD(P)H + H+ → GDP-6-deoxy-α-D-talose + NAD(P)+  (cytosol)
   Genes: FisN_19Hh082 and FisN_19Lh082

GDP-L-fucose biosynthesis I (from GDP-D-mannose)
1. GDPmannose 4,6-dehydratase (GDPMANDEHYDRA-RXN)
   GDP-α-D-mannose → GDP-4-dehydro-α-D-rhamnose + H2O  (cytosol)
   Genes: FisN_2Lh540 and FisN_2Hh540

GDP-N-formyl-alpha-D-perosamine biosynthesis
1. GDPmannose 4,6-dehydratase (GDPMANDEHYDRA-RXN)
   GDP-α-D-mannose → GDP-4-dehydro-α-D-rhamnose + H2O  (cytosol)
   Genes: FisN_2Lh540 and FisN_2Hh540

GDP-D-perosamine biosynthesis
1. GDPmannose 4,6-dehydratase (GDPMANDEHYDRA-RXN)
   GDP-α-D-mannose → GDP-4-dehydro-α-D-rhamnose + H2O  (cytosol)
   Genes: FisN_2Lh540 and FisN_2Hh540

GDP-L-colitose biosynthesis
1. GDPmannose 4,6-dehydratase (GDPMANDEHYDRA-RXN)
   GDP-α-D-mannose → GDP-4-dehydro-α-D-rhamnose + H2O  (cytosol)
   Genes: FisN_2Lh540 and FisN_2Hh540

GDP-mycosamine biosynthesis
1. GDPmannose 4,6-dehydratase (GDPMANDEHYDRA-RXN)
   GDP-α-D-mannose → GDP-4-dehydro-α-D-rhamnose + H2O  (cytosol)
   Genes: FisN_2Lh540 and FisN_2Hh540

PWY-8225
1. GDPmannose 4,6-dehydratase (GDPMANDEHYDRA-RXN)
   GDP-α-D-mannose → GDP-4-dehydro-α-D-rhamnose + H2O  (cytosol)
   Genes: FisN_2Lh540 and FisN_2Hh540

2-O-alpha-mannosyl-D-glycerate degradation
1. glycerate kinase (GKI-RXN)
   D-glycerate + ATP → H+ + 2-phospho-D-glycerate + ADP  (cytosol)
   Genes: FisN_3Hh472 and FisN_3Lh472

glycolate and glyoxylate degradation I
1. glycerate kinase (GKI-RXN)
   D-glycerate + ATP → H+ + 2-phospho-D-glycerate + ADP  (cytosol)
   Genes: FisN_3Hh472 and FisN_3Lh472
2. (R)-Glycerate:NAD+ oxidoreductase (RXN0-5289)
   D-glycerate + NAD+ ⇌ H+ + tartronate semialdehyde + NADH  (cytosol)
   Genes: FisN_11Lh032 and FisN_11Hh032

UDP-alpha-D-glucose biosynthesis I
1. UDP-sugar pyrophosphorylase (GLUC1PURIDYLTRANS-RXN)
   UTP + α-D-glucopyranose 1-phosphate + H+ ⇌ UDP-α-D-glucose + diphosphate  (cytosol)
   Genes: (FisN_1Hh620 and FisN_1Lh620) or (FisN_13Lh252 and FisN_13Hh252) or (FisN_21Hh099 and FisN_21Lh099) or (FisN_17Lh227 and FisN_17Hh227) or (FisN_22Hh192 and FisN_22Lh192)
2. phosphoglucomutase / phosphopentomutase (PHOSPHOGLUCMUT-RXN)
   α-D-glucopyranose 1-phosphate ⇌ D-glucopyranose 6-phosphate  (cytosol)
   Genes: (FisN_21Lh270 and FisN_21Hh270) or (FisN_17Lh227 and FisN_17Hh227) or (FisN_8Lh190 and FisN_8Hh190) or (FisN_24Hh151 and FisN_24Lh151) or (FisN_21Hh099 and FisN_21Lh099)

GDP-glucose biosynthesis
1. glucokinase (GLUCOKIN-RXN)
   D-glucopyranose + ATP → D-glucopyranose 6-phosphate + ADP + H+  (cytosol)
   Genes: (FisN_32Lh071 and FisN_32Hh071) or (FisN_3Hh515 and FisN_3Lh515) or (FisN_17Lh032 and FisN_17Hh032)
2. phosphoglucomutase / phosphopentomutase (PHOSPHOGLUCMUT-RXN)
   α-D-glucopyranose 1-phosphate ⇌ D-glucopyranose 6-phosphate  (cytosol)
   Genes: (FisN_21Lh270 and FisN_21Hh270) or (FisN_17Lh227 and FisN_17Hh227) or (FisN_8Lh190 and FisN_8Hh190) or (FisN_24Hh151 and FisN_24Lh151) or (FisN_21Hh099 and FisN_21Lh099)

trehalose degradation V
1. glucokinase (GLUCOKIN-RXN)
   D-glucopyranose + ATP → D-glucopyranose 6-phosphate + ADP + H+  (cytosol)
   Genes: (FisN_32Lh071 and FisN_32Hh071) or (FisN_3Hh515 and FisN_3Lh515) or (FisN_17Lh032 and FisN_17Hh032)
2. phosphoglucomutase / phosphopentomutase (PHOSPHOGLUCMUT-RXN)
   α-D-glucopyranose 1-phosphate ⇌ D-glucopyranose 6-phosphate  (cytosol)
   Genes: (FisN_21Lh270 and FisN_21Hh270) or (FisN_17Lh227 and FisN_17Hh227) or (FisN_8Lh190 and FisN_8Hh190) or (FisN_24Hh151 and FisN_24Lh151) or (FisN_21Hh099 and FisN_21Lh099)

trehalose degradation II (cytosolic)
1. glucokinase (GLUCOKIN-RXN)
   D-glucopyranose + ATP → D-glucopyranose 6-phosphate + ADP + H+  (cytosol)
   Genes: (FisN_32Lh071 and FisN_32Hh071) or (FisN_3Hh515 and FisN_3Lh515) or (FisN_17Lh032 and FisN_17Hh032)
2. alpha,alpha-trehalase (TREHALA-RXN)
   α,α-trehalose + H2O → β-D-glucopyranose + α-D-glucopyranose  (cytosol)
   Genes: (FisN_13Hh207 and FisN_13Lh207) or (FisN_20Hh101 and FisN_20Lh101) or (FisN_18Hh134 and FisN_18Lh134) or (FisN_4Hh231 and FisN_4Lh231)

trehalose degradation IV
1. glucokinase (GLUCOKIN-RXN)
   D-glucopyranose + ATP → D-glucopyranose 6-phosphate + ADP + H+  (cytosol)
   Genes: (FisN_32Lh071 and FisN_32Hh071) or (FisN_3Hh515 and FisN_3Lh515) or (FisN_17Lh032 and FisN_17Hh032)

trehalose degradation I (low osmolarity)
1. glucokinase (GLUCOKIN-RXN)
   D-glucopyranose + ATP → D-glucopyranose 6-phosphate + ADP + H+  (cytosol)
   Genes: (FisN_32Lh071 and FisN_32Hh071) or (FisN_3Hh515 and FisN_3Lh515) or (FisN_17Lh032 and FisN_17Hh032)

L-idonate degradation
1. ATP:D-Gluconate 6-phosphotransferase (GLUCONOKIN-RXN)
   ATP + D-gluconate → H+ + D-gluconate 6-phosphate + ADP  (cytosol)
   Genes: FisN_2Hh264 and FisN_2Lh264

D-gluconate degradation
1. ATP:D-Gluconate 6-phosphotransferase (GLUCONOKIN-RXN)
   ATP + D-gluconate → H+ + D-gluconate 6-phosphate + ADP  (cytosol)
   Genes: FisN_2Hh264 and FisN_2Lh264

glucose degradation (oxidative)
1. gluconolactonase (GLUCONOLACT-RXN)
   D-glucono-1,5-lactone + H2O → H+ + D-gluconate  (cytosol)
   Genes: (FisN_4Hh495 and FisN_4Lh495) or (FisN_12Lh211 and FisN_12Hh211) or (FisN_8Lh063 and FisN_8Hh063)
2. D-glucose:ubiquinone oxidoreductase (RXN0-6373)
   a ubiquinone [cytosol] + D-glucopyranose [extracellular] → a ubiquinol [cytosol] + D-glucono-1,5-lactone [extracellular]
   Genes: FisN_29Hh107 and FisN_29Lh107

L-glutamate degradation X
1. glutamate dehydrogenase (GLUTAMATE-DEHYDROGENASE-NADP+-RXN)
   NAD(P)+ + H2O + L-glutamate ⇌ NAD(P)H + 2-oxoglutarate + ammonium + H+  (cytosol)
   Genes: (FisN_16Lh205 and FisN_16Hh205) or (FisN_16Hu003) or (FisN_16Hh023) or (FisN_16Lh023)

L-glutamate biosynthesis II
1. glutamate dehydrogenase (GLUTAMATE-DEHYDROGENASE-NADP+-RXN)
   NAD(P)+ + H2O + L-glutamate ⇌ NAD(P)H + 2-oxoglutarate + ammonium + H+  (cytosol)
   Genes: (FisN_16Lh205 and FisN_16Hh205) or (FisN_16Hu003) or (FisN_16Hh023) or (FisN_16Lh023)

ethene biosynthesis IV (engineered)
1. glutamate dehydrogenase (GLUTAMATE-DEHYDROGENASE-RXN)
   H2O + L-glutamate + NAD+ ⇌ 2-oxoglutarate + ammonium + NADH + H+  (cytosol)
   Genes: (FisN_16Hh023 and FisN_16Lh023 and FisN_16Hu003) or (FisN_16Lh205 and FisN_16Hh205)

L-glutamate degradation XI (reductive Stickland reaction)
1. glutamate dehydrogenase (GLUTAMATE-DEHYDROGENASE-RXN)
   H2O + L-glutamate + NAD+ ⇌ 2-oxoglutarate + ammonium + NADH + H+  (cytosol)
   Genes: (FisN_16Hh023 and FisN_16Lh023 and FisN_16Hu003) or (FisN_16Lh205 and FisN_16Hh205)
2. 2-hydroxyglutarate dehydrogenase (KETOGLUTREDUCT-RXN)
   (R)-2-hydroxyglutarate + NAD+ ⇌ 2-oxoglutarate + NADH + H+  (cytosol)
   Genes: (FisN_3Lh417 and FisN_3Hh417) or (FisN_1Lh543 and FisN_1Lh544 and FisN_1Hh544 and FisN_1Hh543) or (FisN_18Hh190 and FisN_18Lh190) or (FisN_18Hh190 and FisN_1Hh544 and FisN_18Lh190 and FisN_1Hh543 and FisN_1Lh543 and FisN_1Lh544) or (FisN_37Lh002) or (FisN_37Hh002)

L-glutamate degradation I
1. glutamate dehydrogenase (GLUTAMATE-DEHYDROGENASE-RXN)
   H2O + L-glutamate + NAD+ ⇌ 2-oxoglutarate + ammonium + NADH + H+  (cytosol)
   Genes: (FisN_16Hh023 and FisN_16Lh023 and FisN_16Hu003) or (FisN_16Lh205 and FisN_16Hh205)

L-glutamate biosynthesis V
1. glutamate synthase (GLUTAMATE-SYNTHASE-FERREDOXIN-RXN)
   2-oxoglutarate + L-glutamine + 2 a reduced ferredoxin [iron-sulfur] cluster + 2 H+ → 2 L-glutamate + 2 an oxidized ferredoxin [iron-sulfur] cluster  (cytosol)
   Genes: (FisN_11Hh204 and FisN_11Lh204) or (FisN_22Lh214 and FisN_22Hh214) or (FisN_37Lh011 and FisN_37Hh011)

ammonia assimilation cycle II
1. glutamate synthase (GLUTAMATE-SYNTHASE-FERREDOXIN-RXN)
   2-oxoglutarate + L-glutamine + 2 a reduced ferredoxin [iron-sulfur] cluster + 2 H+ → 2 L-glutamate + 2 an oxidized ferredoxin [iron-sulfur] cluster  (cytosol)
   Genes: (FisN_11Hh204 and FisN_11Lh204) or (FisN_22Lh214 and FisN_22Hh214) or (FisN_37Lh011 and FisN_37Hh011)
2. glutamine synthetase (GLUTAMINESYN-RXN)
   ammonium + L-glutamate + ATP → H+ + L-glutamine + ADP + phosphate  (cytosol)
   Genes: (FisN_5Hh505 and FisN_5Lh505) or (FisN_2Lh556 and FisN_2Hh556)

L-glutamate biosynthesis IV
1. glutamate synthase (NADPH/NADH) (GLUTAMATE-SYNTHASE-NADH-RXN)
   L-glutamine + 2-oxoglutarate + NADH + H+ → 2 L-glutamate + NAD+  (cytosol)
   Genes: (FisN_37Lh011 and FisN_37Hh011) or (FisN_22Lh214 and FisN_22Hh214) or (FisN_11Hh204 and FisN_11Lh204)

ammonia assimilation cycle I
1. glutamate synthase (NADPH/NADH) (GLUTAMATE-SYNTHASE-NADH-RXN)
   L-glutamine + 2-oxoglutarate + NADH + H+ → 2 L-glutamate + NAD+  (cytosol)
   Genes: (FisN_37Lh011 and FisN_37Hh011) or (FisN_22Lh214 and FisN_22Hh214) or (FisN_11Hh204 and FisN_11Lh204)
2. glutamine synthetase (GLUTAMINESYN-RXN)
   ammonium + L-glutamate + ATP → H+ + L-glutamine + ADP + phosphate  (cytosol)
   Genes: (FisN_5Hh505 and FisN_5Lh505) or (FisN_2Lh556 and FisN_2Hh556)

L-glutamine degradation II
1. glutamate synthase (NADPH/NADH) (GLUTAMATESYN-RXN)
   L-glutamine + 2-oxoglutarate + NADPH + H+ → 2 L-glutamate + NADP+  (cytosol)
   Genes: (FisN_37Lh011 and FisN_37Hh011) or (FisN_22Lh214 and FisN_22Hh214) or (FisN_11Hh204 and FisN_11Lh204)

glutaminyl-tRNAgln biosynthesis via transamidation
1. glutaminase (GLUTAMIN-RXN)
   L-glutamine + H2O → L-glutamate + ammonia + H+  (cytosol)
   Genes: (FisN_6Hh051 and FisN_6Lh051) or (FisN_12Hh252)
2. RXN-9386
   a tRNAGln + L-glutamate + ATP → an L-glutamyl-[tRNAGln] + AMP + diphosphate  (cytosol)
   Genes: FisN_17Lh103 and FisN_17Hh103

L-asparagine biosynthesis III (tRNA-dependent)
1. glutaminase (GLUTAMIN-RXN)
   L-glutamine + H2O → L-glutamate + ammonia + H+  (cytosol)
   Genes: (FisN_6Hh051 and FisN_6Lh051) or (FisN_12Hh252)

L-glutamate biosynthesis I
1. glutaminase (GLUTAMIN-RXN)
   L-glutamine + H2O → L-glutamate + ammonia + H+  (cytosol)
   Genes: (FisN_6Hh051 and FisN_6Lh051) or (FisN_12Hh252)

ammonia assimilation cycle III
1. glutaminase (GLUTAMIN-RXN)
   L-glutamine + H2O → L-glutamate + ammonia + H+  (cytosol)
   Genes: (FisN_6Hh051 and FisN_6Lh051) or (FisN_12Hh252)
2. glutamine synthetase (GLUTAMINESYN-RXN)
   ammonium + L-glutamate + ATP → H+ + L-glutamine + ADP + phosphate  (cytosol)
   Genes: (FisN_5Hh505 and FisN_5Lh505) or (FisN_2Lh556 and FisN_2Hh556)

L-glutamine degradation I
1. glutaminase (GLUTAMIN-RXN)
   L-glutamine + H2O → L-glutamate + ammonia + H+  (cytosol)
   Genes: (FisN_6Hh051 and FisN_6Lh051) or (FisN_12Hh252)

L-glutamine biosynthesis I
1. glutamine synthetase (GLUTAMINESYN-RXN)
   ammonium + L-glutamate + ATP → H+ + L-glutamine + ADP + phosphate  (cytosol)
   Genes: (FisN_5Hh505 and FisN_5Lh505) or (FisN_2Lh556 and FisN_2Hh556)

glutathione biosynthesis
1. glutamate--cysteine ligase catalytic subunit (GLUTCYSLIG-RXN)
   L-glutamate + L-cysteine + ATP → γ-L-glutamyl-L-cysteine + ADP + phosphate + H+  (cytosol)
   Genes: FisN_6Hh019 and FisN_6Lh019
2. glutathione synthase (GLUTATHIONE-SYN-RXN)
   glycine + γ-L-glutamyl-L-cysteine + ATP → H+ + glutathione + ADP + phosphate  (cytosol)
   Genes: (FisN_12Lh210 and FisN_12Hh210) or (FisN_21Hu074)

homoglutathione biosynthesis
1. glutamate--cysteine ligase catalytic subunit (GLUTCYSLIG-RXN)
   L-glutamate + L-cysteine + ATP → γ-L-glutamyl-L-cysteine + ADP + phosphate + H+  (cytosol)
   Genes: FisN_6Hh019 and FisN_6Lh019

ergothioneine biosynthesis I (bacteria)
1. gamma-glutamyl hercynylcysteine S-oxide hydrolase (RXN-14429)
   γ-L-glutamyl-S-(hercyn-2-yl)-L-cysteine S-oxide + H2O → S-(hercyn-2-yl)-L-cysteine S-oxide + L-glutamate  (cytosol)
   Genes: (FisN_9Hh007) or (FisN_9Lh007) or (FisN_22Hh167) or (FisN_22Lh167)
2. glutamate--cysteine ligase catalytic subunit (GLUTCYSLIG-RXN)
   L-glutamate + L-cysteine + ATP → γ-L-glutamyl-L-cysteine + ADP + phosphate + H+  (cytosol)
   Genes: FisN_6Hh019 and FisN_6Lh019

L-glutamate biosynthesis III
1. glutamate dehydrogenase (NADP+) (GLUTDEHYD-RXN)
   L-glutamate + H2O + NADP+ ⇌ ammonium + 2-oxoglutarate + NADPH + H+  (cytosol)
   Genes: (FisN_16Lh205 and FisN_16Hh205) or (FisN_16Hu003) or (FisN_16Hh023) or (FisN_16Lh023)

glycerol degradation I
1. glycerol kinase (GLYCEROL-KIN-RXN)
   ATP + glycerol ⇌ H+ + sn-glycerol 3-phosphate + ADP  (cytosol)
   Genes: FisN_4Hh172 and FisN_4Lh172
2. glycerol-3-phosphate dehydrogenase (RXN-15745)
   an electron-transfer quinone + sn-glycerol 3-phosphate → an electron-transfer quinol + glycerone phosphate  (cytosol)
   Genes: (FisN_10Lh296 and FisN_10Hh296) or (FisN_3Lh478 and FisN_3Hh478) or (FisN_16Lh076 and FisN_16Hh076) or (FisN_2Hh123 and FisN_2Lh123)

glycerol degradation II
1. triose/dihydroxyacetone kinase / FAD-AMP lyase (GLYCERONE-KINASE-RXN)
   dihydroxyacetone + ATP → H+ + glycerone phosphate + ADP  (cytosol)
   Genes: FisN_31Hh007 and FisN_31Lh007

D-xylose degradation IV
1. Glycolate:NAD+ oxidoreductase (GLYCOLATE-REDUCTASE-RXN)
   glycolate + NAD+ ⇌ H+ + NADH + glyoxylate  (cytosol)
   Genes: FisN_15Lh140 and FisN_15Hh140
2. L-Malate glyoxylate-lyase (CoA-acetylating) (MALSYN-RXN)
   acetyl-CoA + H2O + glyoxylate → H+ + (S)-malate + CoA  (cytosol)
   Genes: FisN_20Hh224 and FisN_20Lh224

glycerophosphodiester degradation
1. glycerophosphoryl diester phosphodiesterase (GLYCPDIESTER-RXN)
   a glycerophosphodiester + H2O → an alcohol + sn-glycerol 3-phosphate + H+  (cytosol)
   Genes: (FisN_15Lh117 and FisN_15Hh117) or (FisN_7Lh103 and FisN_7Hh103)
2. glycerol-3-phosphate dehydrogenase (RXN-15745)
   an electron-transfer quinone + sn-glycerol 3-phosphate → an electron-transfer quinol + glycerone phosphate  (cytosol)
   Genes: (FisN_10Lh296 and FisN_10Hh296) or (FisN_3Lh478 and FisN_3Hh478) or (FisN_16Lh076 and FisN_16Hh076) or (FisN_2Hh123 and FisN_2Lh123)

glycine biosynthesis I
1. glycine hydroxymethyltransferase (GLYOHMETRANS-RXN)
   L-serine + a tetrahydrofolate ⇌ glycine + a 5,10-methylenetetrahydrofolate + H2O  (cytosol)
   Genes: (FisN_31Hh050 and FisN_31Lh050) or (FisN_25Lh001 and FisN_25Hh001) or (FisN_5Lh467 and FisN_5Hh467) or (FisN_3Hh050 and FisN_20Hu015 and FisN_25Hh001 and FisN_25Lh001 and FisN_3Lh050)

methylglyoxal degradation I
1. lactoylglutathione lyase (GLYOXI-RXN)
   (R)-S-lactoylglutathione ⇌ methylglyoxal + glutathione  (cytosol)
   Genes: (FisN_17Lh012 and FisN_17Hh012) or (FisN_12Hh306 and FisN_12Lh306) or (FisN_10Lh080 and FisN_10Hh080) or (FisN_6Hh089 and FisN_6Lh089)
2. hydroxyacylglutathione hydrolase (GLYOXII-RXN)
   (R)-S-lactoylglutathione + H2O → H+ + glutathione + (R)-lactate  (cytosol)
   Genes: (FisN_6Lh445 and FisN_6Hh445) or (FisN_4Lh528) or (FisN_4Hh528)

mono-trans, poly-cis decaprenyl phosphate biosynthesis
1. Isopentenyl-diphosphate delta3-delta2-isomerase (IPPISOM-RXN)
   3-methylbut-3-en-1-yl diphosphate ⇌ prenyl diphosphate  (cytosol)
   Genes: FisN_21Lh247 and FisN_21Hh247
2. geranylgeranyl diphosphate synthase, type III (GPPSYN-RXN)
   prenyl diphosphate + 3-methylbut-3-en-1-yl diphosphate → geranyl diphosphate + diphosphate  (cytosol)
   Genes: (FisN_13Lh006 and FisN_13Hh006) or (FisN_14Hh119 and FisN_14Lh119) or (FisN_5Lh450 and FisN_5Hh450) or (FisN_22Hu160) or (FisN_21Lh269 and FisN_21Hh269) or (FisN_21Lh247 and FisN_21Hh247) or (FisN_16Hh269 and FisN_16Lh269) or (FisN_1Hh033 and FisN_1Lh033) or (FisN_25Lh184 and FisN_25Hh184) or (FisN_18Lh001 and FisN_18Hh001) or (FisN_3Hh582 and FisN_3Lh582) or (FisN_1Hh020 and FisN_1Lh020) or (FisN_23Lh100 and FisN_23Hh100) or (FisN_12Lh035 and FisN_12Hh035) or (FisN_7Hu027 and FisN_7Lh026 and FisN_7Hu028) or (FisN_1Lh637 and FisN_1Hh637) or (FisN_5Hh165 and FisN_5Lh165)

geranyl diphosphate biosynthesis
1. geranylgeranyl diphosphate synthase, type III (GPPSYN-RXN)
   prenyl diphosphate + 3-methylbut-3-en-1-yl diphosphate → geranyl diphosphate + diphosphate  (cytosol)
   Genes: (FisN_13Lh006 and FisN_13Hh006) or (FisN_14Hh119 and FisN_14Lh119) or (FisN_5Lh450 and FisN_5Hh450) or (FisN_22Hu160) or (FisN_21Lh269 and FisN_21Hh269) or (FisN_21Lh247 and FisN_21Hh247) or (FisN_16Hh269 and FisN_16Lh269) or (FisN_1Hh033 and FisN_1Lh033) or (FisN_25Lh184 and FisN_25Hh184) or (FisN_18Lh001 and FisN_18Hh001) or (FisN_3Hh582 and FisN_3Lh582) or (FisN_1Hh020 and FisN_1Lh020) or (FisN_23Lh100 and FisN_23Hh100) or (FisN_12Lh035 and FisN_12Hh035) or (FisN_7Hu027 and FisN_7Lh026 and FisN_7Hu028) or (FisN_1Lh637 and FisN_1Hh637) or (FisN_5Hh165 and FisN_5Lh165)

viridicatumtoxin biosynthesis
1. geranylgeranyl diphosphate synthase, type III (GPPSYN-RXN)
   prenyl diphosphate + 3-methylbut-3-en-1-yl diphosphate → geranyl diphosphate + diphosphate  (cytosol)
   Genes: (FisN_13Lh006 and FisN_13Hh006) or (FisN_14Hh119 and FisN_14Lh119) or (FisN_5Lh450 and FisN_5Hh450) or (FisN_22Hu160) or (FisN_21Lh269 and FisN_21Hh269) or (FisN_21Lh247 and FisN_21Hh247) or (FisN_16Hh269 and FisN_16Lh269) or (FisN_1Hh033 and FisN_1Lh033) or (FisN_25Lh184 and FisN_25Hh184) or (FisN_18Lh001 and FisN_18Hh001) or (FisN_3Hh582 and FisN_3Lh582) or (FisN_1Hh020 and FisN_1Lh020) or (FisN_23Lh100 and FisN_23Hh100) or (FisN_12Lh035 and FisN_12Hh035) or (FisN_7Hu027 and FisN_7Lh026 and FisN_7Hu028) or (FisN_1Lh637 and FisN_1Hh637) or (FisN_5Hh165 and FisN_5Lh165)